A KEGG organism pathway
Organism: Sinocyclocheilus anshuiensis (Eukaryotes > Animals > Fishes > Cypriniformes)
Projected from a reference pathway through KEGG orthologs, so not all of it need apply to this organism.

## Interactions and regulation (reference wiring, genes placed by orthology)
Key: -> activation, -| inhibition, => induced expression, =| repressed expression, --- binding, -+- dissociation, ..> indirect effect, -/- lost interaction, ... state change.
107677280 [EGFR] group (107677280 [EGFR], 107681784 [EGFR], 107690979 [EGFR], 107691124 [EGFR]) -> 107659857 [GRB2] group (107659857 [GRB2], 107672145 [GRB2], 107672691 [GRB2], 107704009 [GRB2])
sos1 group (sos1, 107654947 [SOS], 107665896 [SOS], 107683816 [SOS]) --- 107659857 [GRB2] group
kras/107653435 [KRAS]/107675456 [KRAS] --- 107659857 [GRB2] group
kras/107653435 [KRAS]/107675456 [KRAS] -> braf/107655608 [BRAF]
braf/107655608 [BRAF] phosphorylates map2k1/107672217 [MAP2K1]
map2k1/107672217 [MAP2K1] phosphorylates mapk1 group (mapk1, 107668740 [ERK], 107686994 [ERK], 107690275 [ERK])
mapk1 group -| etv6

## Genes
piwil2 (107656813): piwi-like protein 2 [K02156]
piwil1 (107659610): piwi-like protein 1 [K02156]
107702219: piwi-like protein 2 isoform X1 [K02156]
107659663: formin-2-like [K02184]
107659703: formin-2-like [K02184]
107668605: formin-2-like [K02184]
fmn2b (107674408): formin-2-like isoform X1 [K02184]
107672539: neurogenic locus notch homolog protein 1-like [K02599]
107661725: cytoplasmic polyadenylation element-binding protein 4-like isoform X1 [K02602]
107662373: cytoplasmic polyadenylation element-binding protein 4-like isoform X1 [K02602]
cpeb4a (107664764): cytoplasmic polyadenylation element-binding protein 4 isoform X1 [K02602]
107665552: cytoplasmic polyadenylation element-binding protein 3-like [K02602]
cpeb2 (107669704): cytoplasmic polyadenylation element-binding protein 2 isoform X1 [K02602]
cpeb1a (107673303): cytoplasmic polyadenylation element-binding protein 1-like isoform X1 [K02602]
107676367: cytoplasmic polyadenylation element-binding protein 3-like [K02602]
107677731: cytoplasmic polyadenylation element-binding protein 4-like isoform X1 [K02602]
107679145: cytoplasmic polyadenylation element-binding protein 3-like [K02602]
107680111: cytoplasmic polyadenylation element-binding protein 1-like [K02602]
cpeb1b (107696653): cytoplasmic polyadenylation element-binding protein 1 [K02602]
107698230: LOW QUALITY PROTEIN: cytoplasmic polyadenylation element-binding protein 1-like [K02602]
107698515: cytoplasmic polyadenylation element-binding protein 2-like [K02602]
107654947: son of sevenless homolog 2-like isoform X1 [K03099]
107665896: son of sevenless homolog 1-like [K03099]
107683816: son of sevenless homolog 2-like [K03099]
sos1 (107693017): LOW QUALITY PROTEIN: son of sevenless homolog 1 [K03099]
etv6 (107662240): transcription factor ETV6-like [K03211]
107677280: epidermal growth factor receptor-like [K04361; EC 2.7.10.1]
107681784: epidermal growth factor receptor-like isoform X1 [K04361; EC 2.7.10.1]
107690979: melanoma receptor tyrosine-protein kinase-like [K04361; EC 2.7.10.1]
107691124: epidermal growth factor receptor-like isoform X1 [K04361; EC 2.7.10.1]
107659857: growth factor receptor-bound protein 2-like [K04364]
107672145: growth factor receptor-bound protein 2-like [K04364]
107672691: growth factor receptor-bound protein 2 [K04364]
107704009: growth factor receptor-bound protein 2-like [K04364]
107655608: serine/threonine-protein kinase B-raf [K04365; EC 2.7.11.1]
braf (107694295): serine/threonine-protein kinase B-raf isoform X1 [K04365; EC 2.7.11.1]
107672217: dual specificity mitogen-activated protein kinase kinase 1-like [K04368; EC 2.7.12.2]
map2k1 (107686295): dual specificity mitogen-activated protein kinase kinase 1 [K04368; EC 2.7.12.2]
107668740: mitogen-activated protein kinase 1-like [K04371; EC 2.7.11.24]
107686994: mitogen-activated protein kinase 1-like [K04371; EC 2.7.11.24]
107690275: mitogen-activated protein kinase 1-like [K04371; EC 2.7.11.24]
mapk1 (107704570): mitogen-activated protein kinase 1 [K04371; EC 2.7.11.24]
107653435: GTPase HRas-like [K07827]
kras (107675271): ras-like protein isoform X1 [K07827]
107675456: ras-like protein isoform X1 [K07827]
107695243: neurogenic locus notch homolog protein 2-like [K20994]

The pathway described above: Dorso-ventral axis formation - Sinocyclocheilus anshuiensis
KEGG pathway sanh04320
Class: Organismal Systems > Development and regeneration
